Starch and sucrose metabolism in Stenotrophomonas chelatiphaga DSM 21508
Subsystem of EMBL GEMs Stenotrophomonas chelatiphaga DSM 21508, a genome-scale metabolic model of Stenotrophomonas chelatiphaga DSM 21508. It holds 3 reactions and 3 genes.
The model file names no subsystems; reactions are grouped by the subsystem or pathway that their identifiers have in BiGG, VMH, KEGG or MetaCyc, so a group may be only a fragment of its pathway.

- H2O + Cellobiose => 2 D-Glucose in the cytosol. Beta-glucosidase (EC 3.2.1.74), encoded by WP_083492001.1.
- H2O + Maltose => 2 D-Glucose in the cytosol. Alpha glucosidase (EC 3.2.1.20), encoded by WP_057507037.1.
- H2O + Trehalose => 2 D-Glucose in the extracellular space. Alpha,alpha-trehalase (EC 3.2.1.28), encoded by WP_057507494.1.

Genes: WP_083492001.1, WP_057507037.1, WP_057507494.1